One subsystem of 16bestgem Nannochloropsis gaditana, a genome-scale metabolic model of Microchloropsis gaditana: 6 reactions and 16 genes.

1. light-independent protochlorophyllide reductase subunit N
   2 H2O + 3,8-divinyl protochlorophyllide a + 2 a reduced ferredoxin [iron-sulfur] cluster + 2 ATP => chlorophyllide a2 + 2 an oxidized ferredoxin [iron-sulfur] cluster + 2 ADP + 2 phosphate  (cytosol)
   Genes: (chlN [Naga_1Chloroplast21]) or (chlB [Naga_1Chloroplast10]) or (chlL [Naga_1Chloroplast33])

2. uroporphyrinogen decarboxylase
   uroporphyrinogen-III + 4 H+ => coproporphyrinogen III + 4 CO2  (cytosol)
   Genes: (Naga_100017g11) or (Naga_100096g24) or (Naga_100003g83)

3. Coproporphyrinogen:oxygen oxidoreductase(decarboxylating)
   coproporphyrinogen III + dioxygen + 2 H+ => protoporphyrinogen IX + 2 CO2 + 2 H2O  (cytosol)
   Genes: (Naga_100665g2 and Naga_100344g2) or (Naga_102067g1) or (Naga_100665g2) or (Naga_100344g2)

4. Protoporphyrinogen-IX:oxygen oxidoreductase
   protoporphyrinogen IX + 3 dioxygen => protoporphyrin IX + 3 hydrogen peroxide  (cytosol)
   Genes: (Naga_100646g3) or (Naga_100152g11)

5. magnesium chelatase ATPase subunit I
   ATP + protoporphyrin IX + Mg2+ + H2O => 3 H+ + Mg-protoporphyrin + phosphate + ADP  (cytosol)
   Genes: (chlI [Naga_1Chloroplast23]) or (Naga_102668g1) or (Naga_100105g7) or (Naga_100001g81)

6. mg-protoporphyrin ix methyl transferase
   S-adenosyl-L-methionine + Mg-protoporphyrin => S-adenosyl-L-homocysteine + magnesium-protoporphyrin IX 13-monomethyl ester  (cytosol)
   Genes: Naga_100008g68

Subsystem: 3,8-divinyl-chlorophyllide a biosynthesis III (aerobic, light independent)